DUMP biosynthesis in Babesia ovata

Class: Pyrimidine metabolism. Proteins placed by automatic annotation (unreviewed entries).

Sub-pathway: dUMP from dCTP (dUTP route)
Step 2 of 2: dUTP diphosphatase (EC 3.6.1.23). Genes: BOVATA_011410 (A0A2H6K9J1)
  dUTP + H2O = dUMP + diphosphate + H(+) [RHEA:10248]
